DNA damage response > mismatch repair (MMR) > MSH2-x mismatch repair heterodimer components
Trifolium pratense, MapMan bin assignment (PLAZA 5.0)

Identifier: 14.7.1
Parent bin: DNA damage response > mismatch repair (MMR)
Child terms with annotated genes: DNA damage response > mismatch repair (MMR) > MSH2-x mismatch repair heterodimer components > component MSH2 (1); DNA damage response > mismatch repair (MMR) > MSH2-x mismatch repair heterodimer components > component MSH3 (1); DNA damage response > mismatch repair (MMR) > MSH2-x mismatch repair heterodimer components > component MSH6 (1); DNA damage response > mismatch repair (MMR) > MSH2-x mismatch repair heterodimer components > component MSH7 (1)

DNA damage response > mismatch repair (MMR) > MSH2-x mismatch repair heterodimer components > component MSH2 (1):
TPR.G26764

DNA damage response > mismatch repair (MMR) > MSH2-x mismatch repair heterodimer components > component MSH3 (1):
- TPR.G14330

DNA damage response > mismatch repair (MMR) > MSH2-x mismatch repair heterodimer components > component MSH6 (1):
- TPR.G4121

DNA damage response > mismatch repair (MMR) > MSH2-x mismatch repair heterodimer components > component MSH7 (1):
TPR.G30580
